RNA processing > organelle machinery > pre-mRNA splicing > mitochondrial RNA splicing > splicing factor (RUG3)
Elaeis guineensis, MapMan bin assignment (PLAZA 5.0)

Identifier: 16.11.4.2.2
Parent bin: RNA processing > organelle machinery > pre-mRNA splicing > mitochondrial RNA splicing

Genes assigned to this bin (1):
- p5.00_sc00042_p0158
